# DNA damage response > nucleotide excision repair (NER) > multi-functional TFIIh complex > core module > subunit TFB2

Organism: Panicum hallii
Source: MapMan bin assignment (PLAZA 5.0)

Genes assigned to this bin (2):
- Pahal.4G013300
- Pahal.7G340300

Identifier: 14.6.3.2.5
Parent bin: DNA damage response > nucleotide excision repair (NER) > multi-functional TFIIh complex > core module
